Propanoate degradation in Nitrospira moscoviensis

Class: Organic acid metabolism. Proteins placed by automatic annotation (unreviewed entries).

Member: methylisocitrate lyase (EC 4.1.3.30). Genes: prpB (NITMOv2_0046, A0A0K2G6D4)
  (2S,3R)-3-hydroxybutane-1,2,3-tricarboxylate = pyruvate + succinate [RHEA:16809]
